Organism: Microlunatus phosphovorus NM-1. Proteins placed by automatic annotation (unreviewed entries).

Sub-pathway: protein N(6)-(lipoyl)lysine from octanoyl-[acyl-carrier-protein]
Step 1 of 2: lipoyl(octanoyl) transferase (EC 2.3.1.181). Genes: lipB (MLP_42250, F5XS26)
  octanoyl-[ACP] + L-lysyl-[protein] = N(6)-octanoyl-L-lysyl-[protein] + holo-[ACP] + H(+) [RHEA:17665]
Step 2 of 2: lipoyl synthase (EC 2.8.1.8). Genes: lipA (MLP_42280, F5XS29)
  [[Fe-S] cluster scaffold protein carrying a second [4Fe-4S](2+) cluster] + N(6)-octanoyl-L-lysyl-[protein] + 2 oxidized [2Fe-2S]-[ferredoxin] + 2 S-adenosyl-L-methionine + 4 H(+) = [[Fe-S] cluster scaffold protein] + N(6)-[(R)-dihydrolipoyl]-L-lysyl-[protein] + 4 Fe(3+) + 2 hydrogen sulfide + 2 5'-deoxyadenosine + 2 L-methionine + 2 reduced [2Fe-2S]-[ferredoxin] [RHEA:16585]

Pathway: protein lipoylation via endogenous pathway (protein modification) in Microlunatus phosphovorus NM-1.
